Organism: Fusarium mangiferae. Proteins placed by automatic annotation (unreviewed entries).

Other members. Genes: FMAN_00542 (A0A1L7SK66)

Pathway: IMP biosynthesis via salvage pathway (purine metabolism) in Fusarium mangiferae.
